Pathway: Ubiquinone and other terpenoid-quinone biosynthesis - Aliarcobacter skirrowii
KEGG pathway ask00130
Organism: Aliarcobacter skirrowii (Prokaryotes > Bacteria > Campylobacterota > Aliarcobacter)
Projected from a reference pathway through KEGG orthologs, so not all of it need apply to this organism.
Class: Metabolism > Metabolism of cofactors and vitamins

[Menaquinone biosynthesis, modified futalosine pathway (module M00931, complete in this genome)]
Step 1: Chorismate => 3-[(1-Carboxyvinyl)oxy]benzoate. Chorismate <=> 3-[(1-Carboxyvinyl)oxy]benzoate + H2O (R10666, EC 4.2.1.151). Catalysed by chorismate dehydratase: EI285_06575.
Step 2: 3-[(1-Carboxyvinyl)oxy]benzoate => 6-Amino-6-deoxyfutalosine. S-Adenosyl-L-methionine + 3-[(1-Carboxyvinyl)oxy]benzoate + H2O <=> 6-Amino-6-deoxyfutalosine + L-Methionine + HCO3- (R10667, EC 2.5.1.120). Catalysed by aminodeoxyfutalosine synthase: mqnE (EI285_08550).
Step 3: 6-Amino-6-deoxyfutalosine => Dehypoxanthine futalosine. 6-Amino-6-deoxyfutalosine + H2O <=> Dehypoxanthine futalosine + Adenine (R10668, EC 3.2.2.30). Catalysed by adenosylhomocysteine/aminodeoxyfutalosine nucleosidase: EI285_02560.
Step 4: Dehypoxanthine futalosine => Cyclic dehypoxanthine futalosine. Dehypoxanthine futalosine + S-Adenosyl-L-methionine <=> Cyclic dehypoxanthine futalosine + 5'-Deoxyadenosine + L-Methionine (R08588, EC 1.21.98.1). Catalysed by cyclic dehypoxanthinyl futalosine synthase: EI285_04910.
Step 5: Cyclic dehypoxanthine futalosine => 1,4-Dihydroxy-6-naphthoate. Cyclic dehypoxanthine futalosine <=> 1,4-Dihydroxy-6-naphthoate + Glycerone (R08589, EC 4.1.99.29). Catalysed by 5,8-dihydroxy-2-naphthoate synthase: EI285_09270.

[Further reactions]
  4-Hydroxybenzoate + all-trans-Polyprenyl diphosphate => 4-Hydroxy-3-polyprenylbenzoate. all-trans-Polyprenyl diphosphate + 4-Hydroxybenzoate <=> 4-Hydroxy-3-polyprenylbenzoate + Diphosphate (R05000, EC 2.5.1.39). Catalysed by 4-hydroxybenzoate polyprenyltransferase: EI285_00295.
  2-Methoxy-6-all-trans-polyprenyl-1,4-benzoquinol => 5-Methoxy-2-methyl-3-(all-trans-polyprenyl)benzene-1,4-diol. S-Adenosyl-L-methionine + 2-Methoxy-6-all-trans-polyprenyl-1,4-benzoquinol <=> S-Adenosyl-L-homocysteine + 5-Methoxy-2-methyl-3-(all-trans-polyprenyl)benzene-1,4-diol (R09737, EC 2.1.1.201). Catalysed by demethylmenaquinone methyltransferase / 2-methoxy-6-polyprenyl-1,4-benzoquinol methylase: ubiE (EI285_01945).
  Demethylmenaquinol => Menaquinol. Demethylmenaquinol + S-Adenosyl-L-methionine <=> Menaquinol + S-Adenosyl-L-homocysteine (R09736, EC 2.1.1.163). Catalysed by demethylmenaquinone methyltransferase / 2-methoxy-6-polyprenyl-1,4-benzoquinol methylase: ubiE.
  4-Hydroxy-3-polyprenylbenzoate => 2-Polyprenylphenol. 2-Polyprenylphenol + CO2 <=> 4-Hydroxy-3-polyprenylbenzoate (R04985, EC 4.1.1.98). Catalysed by 4-hydroxy-3-polyprenylbenzoate decarboxylase: EI285_08415; flavin prenyltransferase: EI285_02990.
  6-Amino-6-deoxyfutalosine => Futalosine. 6-Amino-6-deoxyfutalosine + H2O <=> Futalosine + Ammonia (R10695, EC 3.5.4.40). Catalysed by aminodeoxyfutalosine deaminase: EI285_07885.
  2-Polyprenyl-6-methoxy-1,4-benzoquinone + S-Adenosyl-L-methionine <=> 2-Polyprenyl-3-methyl-6-methoxy-1,4-benzoquinone + S-Adenosyl-L-homocysteine (R08774). Catalysed by demethylmenaquinone methyltransferase / 2-methoxy-6-polyprenyl-1,4-benzoquinol methylase: ubiE.

[Modules complete in this genome]
  Menaquinone biosynthesis, modified futalosine pathway (M00931)
